propanoyl-CoA degradation II in Chlorella ohadii
Subsystem of Chlorella Ohadii GEM (fayazsoleymani/c_ohadii_GEM), a genome-scale metabolic model of Chlorella ohadii. It holds 3 reactions and 3 genes.

- oxygen + propanoyl-CoA -> acryloyl-CoA + hydrogen peroxide in the peroxisome. propanoyl-CoA oxidase (EC 1.3.3.6), encoded by KAI7841971.1.
- 3-hydroxypropanoate + NAD+ -> NADH + H+ + 3-oxopropanoate in the cytoplasm. 3-hydroxypropionate dehydrogenase;3-hydroxypropanonate dehydrogenase (EC 1.1.1.59), encoded by KAI7845709.1. KEGG R01608.
- 3-hydroxypropanoyl-CoA + H2O -> H+ + CoA + 3-hydroxypropanoate in the mitochondrion. 3-hydroxypropanonyl-CoA hydrolase (EC 3.1.2.4), encoded by KAI7843898.1. KEGG R03158.